MapMan bin: Lipid metabolism > fatty acid biosynthesis > citrate shuttle > ATP-dependent citrate lyase heterodimer > beta chain
Species: Medicago truncatula
Database: MapMan bin assignment (PLAZA 5.0)
Identifier: 5.1.1.2.2
Parent bin: Lipid metabolism > fatty acid biosynthesis > citrate shuttle > ATP-dependent citrate lyase heterodimer

Genes assigned to this bin (1):
- Medtr2g034090
